Organism: Companilactobacillus nodensis DSM 19682 = JCM 14932 = NBRC 107160. Proteins placed by automatic annotation (unreviewed entries).

Sub-pathway: L-arginine from L-ornithine and carbamoyl phosphate
Step 2 of 3: argininosuccinate synthase (EC 6.3.4.5). Genes: argG (FD03_GL000651, A0A0R1K7V7)
  L-citrulline + L-aspartate + ATP = 2-(N(omega)-L-arginino)succinate + AMP + diphosphate + H(+) [RHEA:10932]
Step 3 of 3: argininosuccinate lyase (EC 4.3.2.1). Genes: argH (FD03_GL000650, A0A0R1K845)
  2-(N(omega)-L-arginino)succinate = fumarate + L-arginine [RHEA:24020]

Pathway: L-arginine biosynthesis (amino-acid biosynthesis) in Companilactobacillus nodensis DSM 19682 = JCM 14932 = NBRC 107160.
